Organism: Pimelobacter simplex VKM Ac-2033D, genome GCF_000785495.1 (Actinomycetota); 9 of 13 orthologous groups of one pathway present.

- PanB, Ketopantoate hydroxymethyltransferase (COG0413; EC 2.1.2.11): KR76_RS16475 (WP_038679782.1, 288 aa)
- PanE, Ketopantoate reductase (COG1893; EC 1.1.1.169): KR76_RS24630 (WP_200887023.1, 311 aa), KR76_RS25425 (WP_038682337.1, 344 aa)
- PanD, Aspartate 1-decarboxylase (COG0853; EC 4.1.1.11): KR76_RS03470 (WP_038676652.1, 139 aa)
- GadA, Aspartate 1-decarboxylase (COG0076; EC 4.1.1.11): KR76_RS01460 (WP_269465046.1, 493 aa), KR76_RS21575 (WP_038681234.1, 482 aa)
- PanC, Pantothenate synthetase (pantoate--beta-alanine ligase, AMP-forming) (COG0414; EC 6.3.2.1): KR76_RS03465 (WP_038683377.1, 289 aa)
- CoaA, Pantothenate kinase (COG1072; EC 2.7.1.33): KR76_RS06630 (WP_038683686.1, 329 aa)
- CoaBC, Phosphopantothenoylcysteine synthetase (COG0452; EC 4.1.1.36;EC 6.3.2.5): KR76_RS14620 (WP_038679279.1, 409 aa), KR76_RS26925 (WP_075018661.1, 215 aa)
- CoaD, Phosphopantetheine adenylyltransferase (COG0669; EC 2.7.7.3): KR76_RS18375 (WP_038680301.1, 160 aa)
- CoaE, Dephospho-CoA kinase (COG0237; EC 2.7.1.24): KR76_RS11790 (WP_038678483.1, 199 aa)
Not found in this genome: aPPS (COG1701), PanK (COG5146), PoK (COG1829), CAB4 (COG1019)

Pathway or system: Pantothenate/CoA biosynthesis.
